DNA replication in Thermophilibacter immobilis

Class: Genetic information processing. Proteins placed by automatic annotation (unreviewed entries).

Member: ribonucleoside-diphosphate reductase (EC 1.17.4.1). Genes: INP52_00995 (A0A7S7RUV4), INP52_01005 (A0A7S7RV01)
  a 2'-deoxyribonucleoside 5'-diphosphate + [thioredoxin]-disulfide + H2O = a ribonucleoside 5'-diphosphate + [thioredoxin]-dithiol [RHEA:23252]
